Organism: Selaginella moellendorffii
Source: MapMan bin assignment (PLAZA 5.0)

Genes assigned to this bin (1):
- SMO086G0043

MapMan bin: Photosynthesis > photophosphorylation > ATP synthase complex > peripheral CF1 subcomplex > subunit epsilon
Identifier: 1.1.9.2.5
Parent bin: Photosynthesis > photophosphorylation > ATP synthase complex > peripheral CF1 subcomplex
